A KEGG organism pathway
Organism: Methanosarcina acetivorans (Prokaryotes > Archaea > Methanobacteriota > Methanosarcina)
The steps and any description are KEGG's general ones. This genome's genes are matched to them by orthology.

Reaction sequence 1:
Step 1: Sirohydrochlorin => Nickel-sirohydrochlorin. Sirohydrochlorin + Nickel(2+) <=> Nickel-sirohydrochlorin + 2 H+ (R11626, EC 4.99.1.11). Catalysed by sirohydrochlorin cobalto/nickelchelatase: cbiX (MA_3631).
Step 2: Nickel-sirohydrochlorin => Nickel-sirohydrochlorin a,c-diamide. Nickel-sirohydrochlorin + 2 ATP + 2 L-Glutamine + 2 H2O <=> Nickel-sirohydrochlorin a,c-diamide + 2 ADP + 2 L-Glutamate + 2 Orthophosphate (R11627, EC 6.3.5.12). Catalysed by Ni-sirohydrochlorin a,c-diamide synthase: cbiA2 (MA_3626).
Step 3: Nickel-sirohydrochlorin a,c-diamide => 15,17(3)-Seco-F430-17(3)-acid. ATP + Nickel-sirohydrochlorin a,c-diamide + 3 Reduced acceptor + H2O <=> ADP + Orthophosphate + 15,17(3)-Seco-F430-17(3)-acid + 3 Acceptor (R11628, EC 6.3.3.7). Catalysed by Ni-sirohydrochlorin a,c-diamide reductive cyclase subunit CfbC: nifH (MA_3627); Ni-sirohydrochlorin a,c-diamide reductive cyclase subunit CfbD: MA_3628.
Step 4: 15,17(3)-Seco-F430-17(3)-acid => Coenzyme F430. 15,17(3)-Seco-F430-17(3)-acid + ATP <=> Coenzyme F430 + ADP + Orthophosphate (R11629, EC 6.4.1.9). Catalysed by coenzyme F430 synthetase: murD (MA_3630).

Reaction sequence 2:
Step 1: Siroheme => 12,18-Didecarboxysiroheme. Siroheme <=> 12,18-Didecarboxysiroheme + 2 CO2 (R12000, EC 4.1.1.111). Catalysed by siroheme decarboxylase: nirD (MA_0574), nirH (MA_0575).
Step 2: 12,18-Didecarboxysiroheme <=> Fe-coproporphyrin III (R12001). Catalysed by Fe-coproporphyrin III synthase: pqqE (MA_3035).
Step 3: Fe-coproporphyrin III => Heme. Fe-coproporphyrin III + 2 S-Adenosyl-L-methionine <=> Heme + 2 CO2 + 2 5'-Deoxyadenosine + 2 L-Methionine (R12002, EC 1.3.98.6). Catalysed by AdoMet-dependent heme synthase: nirJ (MA_0573).

Reaction sequence 3 (genes listed for only part of it):
Step 1: Uroporphyrinogen III => Precorrin 2. 2 S-Adenosyl-L-methionine + Uroporphyrinogen III <=> 2 S-Adenosyl-L-homocysteine + Precorrin 2 (R03194, EC 2.1.1.107). Catalysed by uroporphyrin-III C-methyltransferase: MA_3033.
Step 2: Precorrin 2 => Sirohydrochlorin. Precorrin 2 + NAD+ <=> Sirohydrochlorin + NADH + H+ (R03947, EC 1.3.1.76). Catalysed by precorrin-2 dehydrogenase: cysG (MA_0576).
Step 3: Sirohydrochlorin => Cobalt-sirohydrochlorin. Sirohydrochlorin + Cobalt ion <=> Cobalt-sirohydrochlorin + 2 H+ (R05807, EC 4.99.1.3). Catalysed by sirohydrochlorin cobalto/nickelchelatase: cbiX.
Step 4: Cobalt-sirohydrochlorin => Cobalt-factor III. Cobalt-sirohydrochlorin + S-Adenosyl-L-methionine <=> Cobalt-factor III + S-Adenosyl-L-homocysteine (R05808, EC 2.1.1.151). Catalysed by precorrin-2/cobalt-factor-2 C20-methyltransferase: cbiL (MA_4262).
Step 5: Cobalt-factor III => Cobalt-precorrin 4. S-Adenosyl-L-methionine + Cobalt-factor III + Reduced acceptor <=> S-Adenosyl-L-homocysteine + Cobalt-precorrin 4 + Acceptor (R11580, EC 2.1.1.272). Catalysed by precorrin-3B C17-methyltransferase / cobalt-factor III methyltransferase: cbiH (MA_4259).
Step 6: Cobalt-precorrin 4 => Cobalt-precorrin 5A. Cobalt-precorrin 4 + S-Adenosyl-L-methionine <=> Cobalt-precorrin 5A + S-Adenosyl-L-homocysteine (R05810, EC 2.1.1.271). Catalysed by precorrin-4/cobalt-precorrin-4 C11-methyltransferase: cbiF (MA_4261).
Step 7: Cobalt-precorrin 5A => Cobalt-precorrin 5B. Reaction R07772. No gene is listed for this step.
Step 8: Cobalt-precorrin 5B => Cobalt-precorrin 6. Cobalt-precorrin 5B + S-Adenosyl-L-methionine <=> Cobalt-precorrin 6 + S-Adenosyl-L-homocysteine (R07773, EC 2.1.1.195). Catalysed by cobalt-precorrin-5B (C1)-methyltransferase: cbiD (MA_0521).
Step 9: Cobalt-precorrin 6 => Cobalt-dihydro-precorrin 6. Reaction R05812. No gene is listed for this step.
Step 10: Cobalt-dihydro-precorrin 6 => Cobalt-precorrin 7. Cobalt-dihydro-precorrin 6 + S-Adenosyl-L-methionine <=> Cobalt-precorrin 7 + S-Adenosyl-L-homocysteine + CO2 (R07774, EC 2.1.1.196). Catalysed by cobalt-precorrin-6B (C15)-methyltransferase: cbiT (MA_4263).
Step 11: Cobalt-precorrin 7 => Cobalt-precorrin 8. Cobalt-precorrin 7 + S-Adenosyl-L-methionine <=> Cobalt-precorrin 8 + S-Adenosyl-L-homocysteine (R07775, EC 2.1.1.289). Catalysed by cobalt-precorrin-7 (C5)-methyltransferase: cbiE (MA_0520).
Step 12: Cobalt-precorrin 8 <=> Cobyrinate (R05814, EC 5.4.99.60). Catalysed by precorrin-8X/cobalt-precorrin-8 methylmutase: cbiC (MA_4258).
Step 13: Cobyrinate => Cob(II)yrinate a,c diamide. Cobyrinate + 2 L-Glutamine + 2 ATP + 2 H2O <=> Cob(II)yrinate a,c diamide + 2 L-Glutamate + 2 ADP + 2 Orthophosphate (R05815, EC 6.3.5.11). Catalysed by cobyrinic acid a,c-diamide synthase: cbiA1 (MA_0106).

Reaction sequence 4 (genes listed for only part of it):
Step 1: L-Glutamate => L-Glutamyl-tRNA(Glu). tRNA(Glu) + L-Glutamate + ATP <=> L-Glutamyl-tRNA(Glu) + Diphosphate + AMP (R05578, EC 6.1.1.17). Catalysed by glutamyl-tRNA synthetase: gltX (MA_0587).
Step 2: L-Glutamyl-tRNA(Glu) => (S)-4-Amino-5-oxopentanoate. L-Glutamyl-tRNA(Glu) + NADPH + H+ <=> (S)-4-Amino-5-oxopentanoate + tRNA(Glu) + NADP+ (R04109, EC 1.2.1.70). Catalysed by glutamyl-tRNA reductase: hemA (MA_0577).
Step 3: (S)-4-Amino-5-oxopentanoate => 5-Aminolevulinate. 5-Aminolevulinate <=> (S)-4-Amino-5-oxopentanoate (R02272, EC 5.4.3.8). Catalysed by glutamate-1-semialdehyde 2,1-aminomutase: hemL (MA_0581).
Step 4: 5-Aminolevulinate => Porphobilinogen. 2 5-Aminolevulinate <=> Porphobilinogen + 2 H2O (R00036, EC 4.2.1.24). Catalysed by porphobilinogen synthase: hemB (MA_0578).
Step 5: Porphobilinogen => Hydroxymethylbilane. 4 Porphobilinogen + H2O <=> Hydroxymethylbilane + 4 Ammonia (R00084, EC 2.5.1.61). Catalysed by hydroxymethylbilane synthase: hemC (MA_0582).
Step 6: Hydroxymethylbilane => Uroporphyrinogen III. Hydroxymethylbilane <=> Uroporphyrinogen III + H2O (R03165, EC 4.2.1.75). Catalysed by uroporphyrinogen-III synthase: hemD (MA_3034).
Step 7: Uroporphyrinogen III => Coproporphyrinogen III. Uroporphyrinogen III <=> Coproporphyrinogen III + 4 CO2 (R03197, EC 4.1.1.37). Catalysed by uroporphyrinogen decarboxylase: mtbA (MA_0847).
Step 8: Coproporphyrinogen III => Protoporphyrinogen IX. Reaction R03220 or R06895. No gene is listed for this step.
Step 9: Protoporphyrinogen IX => Protoporphyrin. Protoporphyrinogen IX + 3 Quinone <=> Protoporphyrin + 3 Hydroquinone (R09489, EC 1.3.5.3). Catalysed by menaquinone-dependent protoporphyrinogen oxidase: MA_2078.
Step 10: Protoporphyrin => Heme. Reaction R00310. No gene is listed for this step.

Reaction sequence 5 (genes listed for only part of it):
Step 1: Uroporphyrinogen III => Precorrin 2. Reaction R03194 (MA_3033), as in step 1 of reaction sequence 3.
Step 2: Precorrin 2 => Precorrin 3A. S-Adenosyl-L-methionine + Precorrin 2 <=> S-Adenosyl-L-homocysteine + Precorrin 3A + H+ (R03948, EC 2.1.1.130). Catalysed by precorrin-2/cobalt-factor-2 C20-methyltransferase: cbiL.
Step 3: Precorrin 3A => Precorrin 3B. Reaction R05217. No gene is listed for this step.
Step 4: Precorrin 3B => Precorrin 4. S-Adenosyl-L-methionine + Precorrin 3B <=> S-Adenosyl-L-homocysteine + Precorrin 4 (R05180, EC 2.1.1.131). Catalysed by precorrin-3B C17-methyltransferase / cobalt-factor III methyltransferase: cbiH.
Step 5: Precorrin 4 => Precorrin 5. S-Adenosyl-L-methionine + Precorrin 4 <=> S-Adenosyl-L-homocysteine + Precorrin 5 (R05181, EC 2.1.1.133). Catalysed by precorrin-4/cobalt-precorrin-4 C11-methyltransferase: cbiF.
Step 6: Precorrin 5 => Precorrin 6X. Reaction R05219. No gene is listed for this step.
Step 7: Precorrin 6X => Precorrin 6Y. Reaction R05150. No gene is listed for this step.
Step 8: Precorrin 6Y => Precorrin 8X. Reaction R05149. No gene is listed for this step.
Step 9: Precorrin 8X <=> Hydrogenobyrinate (R05177, EC 5.4.99.61). Catalysed by precorrin-8X/cobalt-precorrin-8 methylmutase: cbiC.
Step 10: Hydrogenobyrinate => Hydrogenobyrinate a,c diamide. Hydrogenobyrinate + 2 L-Glutamine + 2 ATP + 2 H2O <=> Hydrogenobyrinate a,c diamide + 2 Orthophosphate + 2 L-Glutamate + 2 ADP (R05224, EC 6.3.5.9). Catalysed by cobyrinic acid a,c-diamide synthase: cbiA1.
Step 11: Hydrogenobyrinate a,c diamide => Cob(II)yrinate a,c diamide. Hydrogenobyrinate a,c diamide + Cobalt ion + ATP + H2O <=> Cob(II)yrinate a,c diamide + Orthophosphate + ADP + H+ (R05227, EC 6.6.1.2). Catalysed by cobaltochelatase CobN: MA_0346, MA_0348, MA_0383, cobN (MA_0384), MA_0385, MA_0386, MA_0872, MA_0882, MA_4424, MA_4643.

Reaction sequence 6 (genes listed for only part of it):
Step 1: Cob(II)yrinate a,c diamide => Adenosyl cobyrinate a,c diamide. 2 ATP + 2 Cob(II)yrinate a,c diamide + [Reduced NADPH---hemoprotein reductase] <=> 2 Triphosphate + 2 Adenosyl cobyrinate a,c diamide + [Oxidized NADPH---hemoprotein reductase] (R12184, EC 2.5.1.17). Catalysed by cob(I)alamin adenosyltransferase: MA_2084.
Step 2: Adenosyl cobyrinate a,c diamide => Adenosyl cobyrinate hexaamide. Adenosyl cobyrinate a,c diamide + 4 L-Glutamine + 4 ATP + 4 H2O <=> Adenosyl cobyrinate hexaamide + 4 L-Glutamate + 4 Orthophosphate + 4 ADP (R05225, EC 6.3.5.10). Catalysed by adenosylcobyric acid synthase: MA_3250.
Step 3: Adenosyl cobyrinate hexaamide => Adenosyl cobinamide. ATP + Adenosyl cobyrinate hexaamide + (R)-1-Aminopropan-2-ol <=> ADP + Orthophosphate + Adenosyl cobinamide (R07302, EC 6.3.1.10). Catalysed by adenosylcobinamide-phosphate synthase: cobD (MA_0941).
Step 4: Adenosyl cobinamide => Adenosyl cobinamide phosphate. Reaction R05221 or R06558. No gene is listed for this step.
  Alternative to steps 3-4: Adenosyl cobyrinate hexaamide => Adenosyl cobinamide phosphate. Adenosyl cobyrinate hexaamide + D-1-Aminopropan-2-ol O-phosphate + ATP <=> Adenosyl cobinamide phosphate + ADP + Orthophosphate (R06529, EC 6.3.1.10). Catalysed by adenosylcobinamide-phosphate synthase: cobD.
Step 5: Adenosyl cobinamide phosphate => Adenosine-GDP-cobinamide. Adenosyl cobinamide phosphate + GTP <=> Adenosine-GDP-cobinamide + Diphosphate (R05222, EC 2.7.7.62). Catalysed by adenosylcobinamide-phosphate guanylyltransferase: cobY (MA_0938).
Step 6: New starting compound: Dimethylbenzimidazole => N1-(5-Phospho-alpha-D-ribosyl)-5,6-dimethylbenzimidazole. Reaction R04148. No gene is listed for this step.
Step 7: N1-(5-Phospho-alpha-D-ribosyl)-5,6-dimethylbenzimidazole => alpha-Ribazole. Reaction R04594. No gene is listed for this step.
Step 8: Adenosine-GDP-cobinamide + alpha-Ribazole => Cobamide coenzyme. Cobamide coenzyme + GMP <=> Adenosine-GDP-cobinamide + alpha-Ribazole (R05223, EC 2.7.8.26). Catalysed by adenosylcobinamide-GDP ribazoletransferase: cobS (MA_0939).

Further reactions:
  Cob(I)yrinate a,c diamide => Adenosyl cobyrinate a,c diamide. Cob(I)yrinate a,c diamide + ATP <=> Adenosyl cobyrinate a,c diamide + Triphosphate (R05220, EC 2.5.1.17). Catalysed by cob(I)alamin adenosyltransferase: MA_2084.
  Uroporphyrinogen I => Coproporphyrinogen I. Uroporphyrinogen I <=> Coproporphyrinogen I + 4 CO2 (R04972, EC 4.1.1.37). Catalysed by uroporphyrinogen decarboxylase: mtbA.
  Protoporphyrin => Magnesium protoporphyrin. ATP + Protoporphyrin + Magnesium cation + H2O <=> ADP + Orthophosphate + Magnesium protoporphyrin + 2 H+ (R03877, EC 6.6.1.1). Catalysed by magnesium chelatase subunit D: MA_0877.
  Adenosyl cobinamide => Adenosyl cobyrinate hexaamide. Adenosyl cobyrinate hexaamide + (R)-1-Aminopropan-2-ol <=> Adenosyl cobinamide + H2O (R05226, EC 3.5.1.90). Catalysed by adenosylcobinamide hydrolase: MA_1623.
  Cob(I)alamin => Cobamide coenzyme. ATP + Cob(I)alamin <=> Triphosphate + Cobamide coenzyme (R01492, EC 2.5.1.17). Catalysed by cob(I)alamin adenosyltransferase: MA_2084.
  L-Threonine O-3-phosphate => D-1-Aminopropan-2-ol O-phosphate. L-Threonine O-3-phosphate <=> D-1-Aminopropan-2-ol O-phosphate + CO2 (R06530, EC 4.1.1.81). Catalysed by threonine-phosphate decarboxylase: hisC (MA_0942).
  Cobinamide => Adenosyl cobinamide. ATP + Cobinamide <=> Triphosphate + Adenosyl cobinamide (R07268, EC 2.5.1.17). Catalysed by cob(I)alamin adenosyltransferase: MA_2084.

This pathway is Porphyrin metabolism - Methanosarcina acetivorans.
KEGG pathway mac00860
Class: Metabolism > Metabolism of cofactors and vitamins

Modules complete in this genome:
  Heme biosynthesis, archaea, siroheme => heme (M00847)
  Coenzyme F430 biosynthesis, sirohydrochlorin => coenzyme F430 (M00836)
